chlorophyll a biosynthesis I

Organism: Brachypodium distachyon
Source: BrachyCyc Gramene table (computationally predicted pathway/genome database)

Reactions in order:
1. 3,8-divinyl chlorophyllide a + NADPH + H+ => chlorophyllide a + NADP+ (EC 1.3.1.75; RXN-5286)
   no enzyme is linked to this step in the database
2. chlorophyllide a + phytyl diphosphate + H+ => chlorophyll a + diphosphate (EC 2.5.1.62; RXN1F-66)
   enzyme: chlorophyll synthase activity, encoded by BRADI2G28460

Genes (1): BRADI2G28460

Identifier: PWY-5086
Pathway class: Chlorophyll a Biosynthesis
Linked pathways: chlorophyll a -> chlorophyll a degradation; chlorophyllide a -> chlorophyllide a biosynthesis I
Evidence in the reference record: author statement, computational

Summary (from the reference record of this pathway):
General Information: chlorophyll a (Chla) and chlorophyll b (Chlb) are light harvesting pigments that function to capture photons and transfer them to the reaction centers. Chla and Chlb share the same structure except for the side chain at C-7 which is a methyl group in Chla and a formyl group in Chlb. Chla biosynthesis occurs via a number of routes including the esterification of chlorophyllide a with phytyl diphosphate (this pathway). chlorophyll a is found in all green plants, cyanobacteria, euglenozoa, and all photosynthetic algae. Enzyme Information: The enzyme responsible for the esterification reaction (chlorophyll synthase) was shown to prefer phytyl diphosphate to geranylgeranyl diphosphate as cosubstrate, and could perform the esterification reaction both with Chla and Chlb.
